Oxidative phosphorylation in Fodinibius roseus

Class: Energy metabolism. Proteins placed by automatic annotation (unreviewed entries).

Member: cytochrome-c oxidase (EC 7.1.1.9). Genes: SAMN05443144_104159 (A0A1M4XLF1)
  4 Fe(II)-[cytochrome c] + O2 + 8 H(+)(in) = 4 Fe(III)-[cytochrome c] + 2 H2O + 4 H(+)(out) [RHEA:11436]
